DTTP biosynthesis in Methylophaga nitratireducenticrescens

Class: Pyrimidine metabolism. Proteins placed by automatic annotation (unreviewed entries).

Member: thymidylate synthase (EC 2.1.1.45). Genes: thyA (Q7A_110, I1XF00)
  dUMP + (6R)-5,10-methylene-5,6,7,8-tetrahydrofolate = 7,8-dihydrofolate + dTMP [RHEA:12104]
